16bestgem Undaria pinnatifida: L-proline biosynthesis I
Organism: Undaria pinnatifida
4 reactions and 6 genes.

1. ATP:L-glutamate 5-phosphotransferase (GLUTKIN-RXN)
   L-glutamate + ATP => γ-L-glutamyl 5-phosphate + ADP  (cytosol)
   Genes: (UNPIN1101CG0040 and UNPIN3236CG0010) or (UNPIN0222CG0050)

2. L-Glutamate-5-semialdehyde:NADP+ 5-oxidoreductase (phosphorylationg) (GLUTSEMIALDEHYDROG-RXN)
   γ-L-glutamyl 5-phosphate + NADPH + H+ => L-glutamate-5-semialdehyde + phosphate + NADP+  (cytosol)
   Genes: UNPIN1101CG0040 and UNPIN3236CG0010

3. L-glutamate 5-semialdehyde dehydratase (spontaneous) (SPONTPRO-RXN)
   H+ + H2O + (S)-1-pyrroline-5-carboxylate <=> L-glutamate-5-semialdehyde  (cytosol)

4. L-Proline:NAD+ 5-oxidoreductase (PYRROLINECARBREDUCT-RXN)
   (S)-1-pyrroline-5-carboxylate + NAD(P)H + 2 H+ => L-proline + NAD(P)+  (cytosol)
   Genes: (UNPIN0278CG0040 and UNPIN2839CG0010) or (UNPIN2839CG0010) or (UNPIN0278CG0040) or (UNPIN0084CG0010)